7-cyano-7-deazaguanine biosynthesis in Caldanaerobius fijiensis DSM 17918

Class: Purine metabolism. Proteins placed by automatic annotation (unreviewed entries).

Member: 6-carboxytetrahydropterin synthase (EC 4.1.2.50). Genes: SAMN02746089_01461 (A0A1M4ZPA4)
  7,8-dihydroneopterin 3'-triphosphate + H2O = 6-carboxy-5,6,7,8-tetrahydropterin + triphosphate + acetaldehyde + 2 H(+) [RHEA:27966]
Member: 7-carboxy-7-deazaguanine synthase (EC 4.3.99.3). Genes: queE (SAMN02746089_01462, A0A1M4ZPE4)
  6-carboxy-5,6,7,8-tetrahydropterin + H(+) = 7-carboxy-7-carbaguanine + NH4(+) [RHEA:27974]
Member: 7-cyano-7-deazaguanine synthase (EC 6.3.4.20). Genes: queC (SAMN02746089_01463, A0A1M4ZNZ0)
  7-carboxy-7-carbaguanine + NH4(+) + 2 ATP = 7-cyano-7-carbaguanine + 2 AMP + 2 diphosphate + 2 H(+) [RHEA:27982]
